7,8-dihydroneopterin triphosphate biosynthesis in Martinezella leucaenae

Class: Cofactor biosynthesis. Proteins placed by automatic annotation (unreviewed entries).

Sub-pathway: 7,8-dihydroneopterin triphosphate from GTP
Step 1 of 1: GTP cyclohydrolase I (EC 3.5.4.16). Genes: folE (GGE60_003622, A0A7W6ZVE7)
  GTP + H2O = 7,8-dihydroneopterin 3'-triphosphate + formate + H(+) [RHEA:17473]
